One subsystem of AGORA2 Aeromonas hydrophila RB AH, a genome-scale metabolic model of Aeromonas hydrophila RB AH, version 2.01: 23 reactions and 20 genes.

- 2 ATP + L-glutamine + H2O + Bicarbonate -> 2 ADP + Carbamoyl phosphate + L-glutamate + 2 H+ + phosphate in the cytosol. Carbamoyl-Phosphate Synthase (Glutamine-Hydrolysing) (EC 6.3.5.5), encoded by Aeromonas_hydrophila_RB_AH__.RAST.CDS.2320 and Aeromonas_hydrophila_RB_AH__.RAST.CDS.2319.
- L-aspartate + Carbamoyl phosphate -> N-Carbamoyl-L-aspartate + H+ + phosphate in the cytosol. aspartate carbamoyltransferase (EC 2.1.3.2), encoded by Aeromonas_hydrophila_RB_AH__.RAST.CDS.3820 or Aeromonas_hydrophila_RB_AH__.RAST.CDS.3821.
- (S)-dihydroorotate + H2O <-> N-Carbamoyl-L-aspartate + H+ in the cytosol. Dihydroorotase (EC 3.5.2.3), encoded by Aeromonas_hydrophila_RB_AH__.RAST.CDS.2111.
- ATP + L-glutamine + H2O + UTP -> ADP + CTP + L-glutamate + 2 H+ + phosphate in the cytosol. CTP Synthase (Glutamine) (EC 6.3.4.2), encoded by Aeromonas_hydrophila_RB_AH__.RAST.CDS.3246.
- (S)-dihydroorotate + Ubiquinone-8 -> Orotate + Ubiquinol-8 in the cytosol. dihydoorotic acid dehydrogenase (quinone8) (EC 1.3.5.2), encoded by Aeromonas_hydrophila_RB_AH__.RAST.CDS.1588.
- Orotate + 5-Phospho-alpha-D-ribose 1-diphosphate -> Orotidine 5-phosphate + Diphosphate in the cytosol. Orotidine-5-phosphate pyrophosphate phosphoribosyltransferase (EC 2.4.2.10), encoded by Aeromonas_hydrophila_RB_AH__.RAST.CDS.3945.
- H+ + Orotidine 5-phosphate -> CO2 + UMP in the cytosol. Orotidine-5-Phosphate Decarboxylase (EC 4.1.1.23), encoded by Aeromonas_hydrophila_RB_AH__.RAST.CDS.1074.
- (S)-dihydroorotate + Menaquinone 8 -> Menaquinol 8 + Orotate in the cytosol. dihydroorotic acid (menaquinone-8) (EC 1.3.5.2), encoded by Aeromonas_hydrophila_RB_AH__.RAST.CDS.1588.
- ATP + Uridine -> ADP + H+ + UMP in the cytosol. Uridine Kinase (ATP:Uridine) (EC 2.7.1.213, 2.7.1.48), encoded by Aeromonas_hydrophila_RB_AH__.RAST.CDS.1659.
- Cytidine + dCTP -> CMP + dCDP + H+ in the cytosol. cytidine kinase (dCTP:Cytidine) (EC 2.7.1.48), encoded by Aeromonas_hydrophila_RB_AH__.RAST.CDS.1659.
- Cytidine + dUTP -> CMP + dUDP + H+ in the cytosol. cytidine kinase (dUTP:Cytidine) (EC 2.7.1.48), encoded by Aeromonas_hydrophila_RB_AH__.RAST.CDS.1659.
- Cytidine + dATP -> CMP + dADP + H+ in the cytosol. cytidine kinase (dATP:Cytidine) (EC 2.7.1.48), encoded by Aeromonas_hydrophila_RB_AH__.RAST.CDS.1659.
- Cytidine + dGTP -> CMP + dGDP + H+ in the cytosol. cytidine kinase (dGTP:Cytidine) (EC 2.7.1.48), encoded by Aeromonas_hydrophila_RB_AH__.RAST.CDS.1659.
- Cytidine + dTTP -> CMP + dTDP + H+ in the cytosol. cytidine kinase (dTTP:Cytidine) (EC 2.7.1.48), encoded by Aeromonas_hydrophila_RB_AH__.RAST.CDS.1659.
- GTP + Uridine -> GDP + H+ + UMP in the cytosol. uridine kinase (GTP:Uridine) (EC 2.7.1.48), encoded by Aeromonas_hydrophila_RB_AH__.RAST.CDS.1659.
- ITP(3-) + Uridine -> H+ + IDP(3-) + UMP in the cytosol. uridine kinase (ITP:Uridine) (EC 2.7.1.48), encoded by Aeromonas_hydrophila_RB_AH__.RAST.CDS.1659.
- Uridine + UTP -> H+ + UDP + UMP in the cytosol. uridine kinase (UTP:Uridine) (EC 2.7.1.48), encoded by Aeromonas_hydrophila_RB_AH__.RAST.CDS.1659.
- dCTP + Uridine -> dCDP + H+ + UMP in the cytosol. uridine kinase (dCTP:Uridine) (EC 2.7.1.48), encoded by Aeromonas_hydrophila_RB_AH__.RAST.CDS.1659.
- dUTP + Uridine -> dUDP + H+ + UMP in the cytosol. uridine kinase (dUTP:Uridine) (EC 2.7.1.48), encoded by Aeromonas_hydrophila_RB_AH__.RAST.CDS.1659.
- dATP + Uridine -> dADP + H+ + UMP in the cytosol. uridine kinase (dATP:Uridine) (EC 2.7.1.48), encoded by Aeromonas_hydrophila_RB_AH__.RAST.CDS.1659.
- dGTP + Uridine -> dGDP + H+ + UMP in the cytosol. uridine kinase (dGTP:Uridine) (EC 2.7.1.48), encoded by Aeromonas_hydrophila_RB_AH__.RAST.CDS.1659.
- dTTP + Uridine -> dTDP + H+ + UMP in the cytosol. uridine kinase (dTTP:Uridine) (EC 2.7.1.48), encoded by Aeromonas_hydrophila_RB_AH__.RAST.CDS.1659.
- alpha-D-Ribose 5-phosphate + uracil <-> H2O + Pseudouridine 5-phosphate in the cytosol. yUMP synthetase (EC 4.2.1.70), encoded by (Aeromonas_hydrophila_RB_AH__.RAST.CDS.2269 and Aeromonas_hydrophila_RB_AH__.RAST.CDS.241) or (Aeromonas_hydrophila_RB_AH__.RAST.CDS.648 and Aeromonas_hydrophila_RB_AH__.RAST.CDS.711 and (Aeromonas_hydrophila_RB_AH__.RAST.CDS.2544 or Aeromonas_hydrophila_RB_AH__.RAST.CDS.3197 or Aeromonas_hydrophila_RB_AH__.RAST.CDS.2174) and Aeromonas_hydrophila_RB_AH__.RAST.CDS.3806 and Aeromonas_hydrophila_RB_AH__.RAST.CDS.1655 and Aeromonas_hydrophila_RB_AH__.RAST.CDS.2595).

Genes: Aeromonas_hydrophila_RB_AH__.RAST.CDS.3820, Aeromonas_hydrophila_RB_AH__.RAST.CDS.3821, Aeromonas_hydrophila_RB_AH__.RAST.CDS.2320, Aeromonas_hydrophila_RB_AH__.RAST.CDS.2319, Aeromonas_hydrophila_RB_AH__.RAST.CDS.3246, Aeromonas_hydrophila_RB_AH__.RAST.CDS.1588, Aeromonas_hydrophila_RB_AH__.RAST.CDS.2111, Aeromonas_hydrophila_RB_AH__.RAST.CDS.1074, Aeromonas_hydrophila_RB_AH__.RAST.CDS.3945, Aeromonas_hydrophila_RB_AH__.RAST.CDS.1659, Aeromonas_hydrophila_RB_AH__.RAST.CDS.2269, Aeromonas_hydrophila_RB_AH__.RAST.CDS.241, Aeromonas_hydrophila_RB_AH__.RAST.CDS.648, Aeromonas_hydrophila_RB_AH__.RAST.CDS.711, Aeromonas_hydrophila_RB_AH__.RAST.CDS.2544, Aeromonas_hydrophila_RB_AH__.RAST.CDS.3197, Aeromonas_hydrophila_RB_AH__.RAST.CDS.2174, Aeromonas_hydrophila_RB_AH__.RAST.CDS.3806, Aeromonas_hydrophila_RB_AH__.RAST.CDS.1655, Aeromonas_hydrophila_RB_AH__.RAST.CDS.2595

Subsystem: Pyrimidine synthesis